Nitrogen metabolism - Comamonas squillarum
KEGG pathway csqu00910
Organism: Comamonas squillarum (Prokaryotes > Bacteria > Betaproteobacteria > Comamonas)
The steps and any description are KEGG's general ones. This genome's genes are matched to them by orthology.
Only part of this genome's gene assignments is listed here.
Class: Metabolism > Energy metabolism

The biological process of the nitrogen cycle is a complex interplay among different microorganisms catalyzing different reactions, where nitrogen is found in various oxidation states ranging from +5 in nitrate to -3 in ammonia. The core nitrogen cycle involves four reduction pathways and two oxidation pathways. Nitrogen fixation is the process of reducing atmospheric molecular nitrogen to ammonia, a biologically useful reduced form incorporated into amino acids and other vital compounds. The ability of fixing atmospheric nitrogen by the nitrogenase enzyme complex is present in restricted prokaryotes (diazotrophs). The other reduction pathways are assimilatory nitrate reduction and dissimilatory nitrate reduction both for conversion to ammonia, and denitrification. Denitrification is a respiration in which nitrate or nitrite is reduced as a terminal electron acceptor under low oxygen or anoxic conditions, producing gaseous nitrogen compounds (N2, NO and N2O) to the atmosphere. The two oxidation pathways are nitrification and anaerobic ammonium oxidation (anammox). Nitrification is the oxidation of ammonia (NH3) with oxygen into nitrite followed by the oxidation of nitrite into nitrate. The first step is performed by ammonia-oxidizing microorganisms (e.g., Nitrosomonas and Nitrosococcus) and the second step by nitrite-oxidizing microorganisms (e.g., Nitrobacter). Anammox is a biochemical process of oxidizing ammonium (NH4+) into dinitrogen gas (N2) using nitrite as an electron acceptor. It occurs in the anammoxosome, a membrane bound compartment inside the cytoplasm, of anammox bacteria (e.g., Planctomycetes).

Assimilatory nitrate reduction, nitrate => ammonia (module M00531, complete in this genome):
Step 1: Nitrate <=> Nitrite. Nitrite + Acceptor + H2O <=> Nitrate + Reduced acceptor (R00798, EC 1.7.99.-). Catalysed by assimilatory nitrate reductase catalytic subunit: N4T19_20315.
Step 2: Nitrite => Ammonia. Ammonia + 3 NAD+ + 2 H2O <=> Nitrite + 3 NADH + 3 H+ (R00787, EC 1.7.1.4). Catalysed by nitrite reductase [NAD(P)H] small subunit: nirD (N4T19_20310); nitrite reductase [NAD(P)H] large subunit: nirB (N4T19_20305). Alternatively: Ammonia + 3 NADP+ + 2 H2O <=> Nitrite + 3 NADPH + 3 H+ (R00789, EC 1.7.1.4). Catalysed by nitrite reductase [NAD(P)H] small subunit: nirD; nitrite reductase [NAD(P)H] large subunit: nirB.

Further reactions:
Ammonia => L-Glutamine. ATP + L-Glutamate + Ammonia <=> ADP + Orthophosphate + L-Glutamine (R00253, EC 6.3.1.2). Catalysed by glutamine synthetase: glnA (N4T19_02150).
L-Glutamate <=> Ammonia. L-Glutamate + NADP+ + H2O <=> 2-Oxoglutarate + Ammonia + NADPH + H+ (R00248, EC 1.4.1.4). Catalysed by glutamate dehydrogenase (NADP+): gdhA (N4T19_00385).
CO2 => HCO3-. HCO3- + H+ <=> CO2 + H2O (R10092, EC 4.2.1.1). Catalysed by carbonic anhydrase: can (N4T19_14035).
Formamide => Ammonia + Formate. Formamide + H2O <=> Formate + Ammonia (R00524, EC 3.5.1.49). Catalysed by formamidase: N4T19_18675.

Other genes on the map:
ntrB (N4T19_20295): nitrate/nitrite transport system permease protein [K15577]

Modules complete in this genome:
Assimilatory nitrate reduction, nitrate => ammonia (M00531)
